Organism: Natronobacterium lacisalsi AJ5. Proteins placed by automatic annotation (unreviewed entries).

Member: 7-carboxy-7-deazaguanine synthase (EC 4.3.99.3). Genes: queE (C445_04138, M0LVB7)
  6-carboxy-5,6,7,8-tetrahydropterin + H(+) = 7-carboxy-7-carbaguanine + NH4(+) [RHEA:27974]
Member: 7-cyano-7-deazaguanine synthase (EC 6.3.4.20). Genes: queC (C445_04133, M0LUI1)
  7-carboxy-7-carbaguanine + NH4(+) + 2 ATP = 7-cyano-7-carbaguanine + 2 AMP + 2 diphosphate + 2 H(+) [RHEA:27982]

Pathway: 7-cyano-7-deazaguanine biosynthesis (purine metabolism) in Natronobacterium lacisalsi AJ5.
